Menaquinone biosynthesis in Aquirufa antheringensis

Class: Quinol/quinone metabolism. Proteins placed by automatic annotation (unreviewed entries).

Sub-pathway: menaquinol from 1,4-dihydroxy-2-naphthoate
Step 1 of 2: 1,4-dihydroxy-2-naphthoate polyprenyltransferase (EC 2.5.1.74). Genes: menA (EWU20_10895, A0A4Q9B9J8)
  an all-trans-polyprenyl diphosphate + 1,4-dihydroxy-2-naphthoate + H(+) = a 2-demethylmenaquinol + CO2 + diphosphate [RHEA:26478]
Step 2 of 2: demethylmenaquinone methyltransferase (EC 2.1.1.163). Genes: ubiE (EWU20_09465, A0A4Q9B997)
  a 2-demethylmenaquinol + S-adenosyl-L-methionine = a menaquinol + S-adenosyl-L-homocysteine + H(+) [RHEA:42640]

Not placed at a step:
Member: 2-succinyl-5-enolpyruvyl-6-hydroxy-3-cyclohexene-1-carboxylic-acid synthase (EC 2.2.1.9). Genes: menD (EWU20_10490, A0A4V2IVH9)
  isochorismate + 2-oxoglutarate + H(+) = 5-enolpyruvoyl-6-hydroxy-2-succinyl-cyclohex-3-ene-1-carboxylate + CO2 [RHEA:25593]
Member: 1,4-dihydroxy-2-naphthoyl-CoA synthase (EC 4.1.3.36). Genes: menB (EWU20_07900, A0A4Q9BBS2)
  2-succinylbenzoyl-CoA + H(+) = 1,4-dihydroxy-2-naphthoyl-CoA + H2O [RHEA:26562]
